EMBL GEMs Tersicoccus phoenicis DSM 30849: 4 hydroxyphenylacetate catabolism
Organism: Tersicoccus phoenicis DSM 30849
7 reactions and 6 genes.
The model file names no subsystems; reactions are grouped by the subsystem or pathway that their identifiers have in BiGG, VMH, KEGG or MetaCyc, so a group may be only a fragment of its pathway.

- FADH2 + O2 + 4-Hydroxyphenylacetate -> FAD + H2O + 3-4-Dihydroxyphenylacetate in the cytosol. 4 hydroxyphenylacetate 3 monooxygenase FADH2 (EC 1.14.14.9), encoded by WP_083956129.1.
- O2 + 3-4-Dihydroxyphenylacetate -> H+ + 2-Hydroxy-5-carboxymethylmuconate-Semialdehyde in the cytosol. 3 4 dihydroxyphenylacetate 2 3 dioxygenase (EC 1.13.11.15), no gene assigned.
- H2O + NAD+ + 2-Hydroxy-5-carboxymethylmuconate-Semialdehyde -> 2 H+ + NADH + 5-Carboxymethyl-2-hydroxymuconate in the cytosol. 4 carboxy 2 hydroxymuconate 6 semialdehyde dehydrogenase (EC 1.2.1.60), encoded by WP_076701127.1.
- H+ + NADH + O2 + 4-Hydroxyphenylacetate -> H2O + NAD+ + 3-4-Dihydroxyphenylacetate in the cytosol. 4 hydroxyphenylacetate 3 monooxygenase nadh (EC 1.14.14.9), encoded by WP_076703811.1 or WP_083956129.1.
- H+ + 5-Carboxy-2-oxohept-3-enedioate -> CO2 + 2-Hydroxyhepta-2-4-dienedioate in the cytosol. 5 carboxy 2 oxohept 3 enedioate decarboxylation, encoded by WP_076704929.1.
- H2O + 2-Hydroxyhepta-2-4-dienedioate -> 4-Hydroxy-2-ketopimelate in the cytosol. 2hh24dd hydratase, encoded by WP_076701125.1.
- 4-Hydroxy-2-ketopimelate -> Pyruvate + Succinic semialdehyde in the cytosol. 4h2kpi Lyase (EC 4.1.2.52), encoded by WP_076701122.1.

Genes: WP_076701125.1, WP_076701122.1, WP_083956129.1, WP_076701127.1, WP_076703811.1, WP_076704929.1